MapMan bin: Lipid metabolism > lipid degradation > fatty acid degradation > core beta-oxidation > MFP multifunctional enzyme
Species: Cyanidioschyzon merolae
Database: MapMan bin assignment (Mercator4 X4, Ensembl Plants 39)
Identifier: 5.7.3.2.2
Parent bin: Lipid metabolism > lipid degradation > fatty acid degradation > core beta-oxidation

Genes assigned to this bin (1):
- CYME_CMR380C (fusion protein of glyoxysomal fatty acid oxidation tetrafunctional protein, and acetyl-CoA acyltransferase)
